Protein homeostasis > protein quality control > ER Quality Control (ERQC) machinery > calnexin/calreticulin chaperone system > CNX-CRT cycle > lectin chaperone (CRT)
Oryza alta, MapMan bin assignment (PLAZA 5.0)

Identifier: 19.1.1.1.1.2
Parent bin: Protein homeostasis > protein quality control > ER Quality Control (ERQC) machinery > calnexin/calreticulin chaperone system > CNX-CRT cycle

Genes assigned to this bin (8):
GWHGAZTO006407 GWHGAZTO077340 GWHGAZTO058743 GWHGAZTO042804 GWHGAZTO084567 GWHGAZTO035630 GWHGAZTO027460 GWHGAZTO090450
